Organism: Rattus norvegicus (translated from human by orthology)

Regulation collected from pathway and interaction resources:
- A0A0G2JSI8 regulates transcription of [this gene product] [HTRIdb; PMID 20610535]

Target: Ganc
Identifier: D4A7G5